Organism: Lachnellula hyalina. Proteins placed by automatic annotation (unreviewed entries).

Sub-pathway: sulfite from sulfate
Step 1 of 3: sulfate adenylyltransferase (EC 2.7.7.4); adenylyl-sulfate kinase (EC 2.7.1.25). Genes: MET3 (LHYA1_G003517, A0A8H8R3Y2)
  sulfate + ATP + H(+) = adenosine 5'-phosphosulfate + diphosphate [RHEA:18133]
  adenosine 5'-phosphosulfate + ATP = 3'-phosphoadenylyl sulfate + ADP + H(+) [RHEA:24152]
Step 2 of 3: adenylyl-sulfate kinase (EC 2.7.1.25). Genes: MET14 (LHYA1_G002779, A0A8H8R473)
  adenosine 5'-phosphosulfate + ATP = 3'-phosphoadenylyl sulfate + ADP + H(+) [RHEA:24152]

Pathway: hydrogen sulfide biosynthesis (sulfur metabolism) in Lachnellula hyalina.
